heptaprenyl diphosphate biosynthesis

Organism: Nelumbo nucifera
Source: SacredlotusCyc enzyme list, placed on PMN pathways by enzyme name (computationally predicted pathway/genome database)

Identifier: PWY-5807
Pathway class: All-trans Polyprenyl Diphosphate Biosynthesis
Linked pathways: (2E,6E)-farnesyl diphosphate -> trans, trans-farnesyl diphosphate biosynthesis
Evidence in the reference record: computational

Summary (from the reference record of this pathway):
In this pathway multiple units of isopentenyl diphosphate (IPP) undergo a series of polymerizations to form a polyisoprenoid chain.

The sequential addition of isoprenyl units to (2E,6E)-farnesyl diphosphate is performed by polyprenyl diphosphate synthase enzymes such as the Escherichia coli enzyme octaprenyl diphosphate synthase.

Additional isoprenoid units are added to a maximal length that is determined by the specific enzyme. Most organisms generate polyprenyl chains of predominantly one length. Once completed, the polyprenyl chain is incorporated into other molecules, such as quinones. The enzyme that attaches the polyprenyl chain to the quinone precursor molecule does not have a preference towards a particular length. Thus, the length of the polyprenyl chain in the mature quinone molecule is determined by the predominant polyprenyl diphosphate synthase enzyme of the organism.

In most organisms there is one type of a predominant quinone, with a specific polyprenyl chain length. However, most organisms also have minor amounts of quinones with a different polyprenyl chain length.

Organisms whose main quinone contains a chain of 7 isoprenyl units include some Gram-negative bacteria (for example, the gliding bacterium Flexibacter elegans and the phototroph Allochromatium vinosum strain D), but mostly Gram-positive bacteria, such as many members of the Bacillus, Staphylococcus and Listeria genera. For a review detailing the polyprenyl chain length in different bacteria, see [PMID 7022156].

Reaction steps:
1. (2E,6E)-farnesyl diphosphate + 4 3-methylbut-3-en-1-yl diphosphate => all-trans-heptaprenyl diphosphate + 4 diphosphate (EC 2.5.1.30; TRANS-HEXAPRENYLTRANSTRANSFERASE-RXN)
   enzyme: heptaprenyl diphosphate synthase, encoded by LOC104610500, LOC104601257, LOC104585964

Genes (3): LOC104610500, LOC104601257, LOC104585964
